L-tryptophan biosynthesis in Mycetocola lacteus

Class: Amino-acid biosynthesis. Proteins placed by automatic annotation (unreviewed entries).

Sub-pathway: L-tryptophan from chorismate
Step 1 of 5: anthranilate synthase (EC 4.1.3.27). Genes: trpE (D9V34_09555, A0A3L7ANY1)
  chorismate + L-glutamine = anthranilate + pyruvate + L-glutamate + H(+) [RHEA:21732]
Step 2 of 5: anthranilate phosphoribosyltransferase (EC 2.4.2.18). Genes: trpD (D9V34_05965, A0A3L7ATC2)
  N-(5-phospho-beta-D-ribosyl)anthranilate + diphosphate = 5-phospho-alpha-D-ribose 1-diphosphate + anthranilate [RHEA:11768]
Step 4 of 5: indole-3-glycerol-phosphate synthase (EC 4.1.1.48). Genes: trpC (D9V34_09570, A0A3L7AR59)
  1-(2-carboxyphenylamino)-1-deoxy-D-ribulose 5-phosphate + H(+) = (1S,2R)-1-C-(indol-3-yl)glycerol 3-phosphate + CO2 + H2O [RHEA:23476]
Step 5 of 5: tryptophan synthase (EC 4.2.1.20). Genes: trpB (D9V34_09575, A0A3L7AQZ8), trpA (D9V34_09580, A0A3L7ARN2)
  (1S,2R)-1-C-(indol-3-yl)glycerol 3-phosphate + L-serine = D-glyceraldehyde 3-phosphate + L-tryptophan + H2O [RHEA:10532]
